A KEGG organism pathway
Organism: Rahnella victoriana (Prokaryotes > Bacteria > Enterobacteria > Rahnella)
Derived from the reference map by orthology, which does not show that the pathway is active here.

Reaction sequence 1
1. Phosphatidate => CDP-diacylglycerol. CTP + Phosphatidate <=> Diphosphate + CDP-diacylglycerol (R01799, EC 2.7.7.41). Catalysed by phosphatidate cytidylyltransferase: cdsA (J9880_11975), J9880_14660.
2. CDP-diacylglycerol => Phosphatidylserine. CDP-diacylglycerol + L-Serine <=> CMP + Phosphatidylserine (R01800, EC 2.7.8.8). Catalysed by CDP-diacylglycerol---serine O-phosphatidyltransferase: pssA (J9880_11280).
3. Phosphatidylserine => Phosphatidylethanolamine. Phosphatidylserine <=> Phosphatidylethanolamine + CO2 (R02055, EC 4.1.1.65). Catalysed by phosphatidylserine decarboxylase: asd (J9880_09855).

Further reactions
1,2-Diacyl-sn-glycerol => Phosphatidate. ATP + 1,2-Diacyl-sn-glycerol <=> ADP + Phosphatidate (R02240, EC 2.7.1.107). Catalysed by diacylglycerol kinase (ATP): J9880_05935.
Phosphatidylcholine => 1-Acyl-sn-glycero-3-phosphocholine. Phosphatidylcholine + H2O <=> 1-Acyl-sn-glycero-3-phosphocholine + Fatty acid (R01315, EC 3.1.1.4). Catalysed by phospholipase A1/A2: pldA (J9880_06660).
Phosphatidylcholine => 2-Acyl-sn-glycero-3-phosphocholine. Phosphatidylcholine + H2O <=> 2-Acyl-sn-glycero-3-phosphocholine + Fatty acid (R01316, EC 3.1.1.32). Catalysed by phospholipase A1/A2: pldA.
sn-Glycero-3-phosphocholine => sn-Glycerol 3-phosphate + Choline. sn-Glycero-3-phosphocholine + H2O <=> Choline + sn-Glycerol 3-phosphate (R01030, EC 3.1.4.46). Catalysed by glycerophosphoryl diester phosphodiesterase: ugpQ (J9880_06430).
sn-Glycerol 3-phosphate <=> Glycerone phosphate. sn-Glycerol 3-phosphate + NAD+ <=> Glycerone phosphate + NADH + H+ (R00842, EC 1.1.1.94). Catalysed by glycerol-3-phosphate dehydrogenase (NAD(P)+): gpsA (J9880_07220).
1-Acyl-sn-glycerol 3-phosphate => Phosphatidate. Phosphatidate + CoA <=> 1-Acyl-sn-glycerol 3-phosphate + Acyl-CoA (R02241, EC 2.3.1.51). Catalysed by 1-acyl-sn-glycerol-3-phosphate acyltransferase: J9880_10745.
sn-Glycerol 3-phosphate <=> Glycerone phosphate. sn-Glycerol 3-phosphate + NADP+ <=> Glycerone phosphate + NADPH + H+ (R00844, EC 1.1.1.94). Catalysed by glycerol-3-phosphate dehydrogenase (NAD(P)+): gpsA.
sn-Glycerol 3-phosphate <=> Glycerone phosphate. sn-Glycerol 3-phosphate + FAD <=> Glycerone phosphate + FADH2 (R00848, EC 1.1.5.3). Catalysed by glycerol-3-phosphate dehydrogenase: glpD (J9880_08800).
sn-Glycerol 3-phosphate => 1-Acyl-sn-glycerol 3-phosphate. sn-Glycerol 3-phosphate + Acyl-CoA <=> 1-Acyl-sn-glycerol 3-phosphate + CoA (R00851, EC 2.3.1.15). Catalysed by glycerol-3-phosphate O-acyltransferase: plsB (J9880_05940).
sn-Glycerol 3-phosphate => 1-Acyl-sn-glycerol 3-phosphate. Acyl phosphate + sn-Glycerol 3-phosphate <=> 1-Acyl-sn-glycerol 3-phosphate + Orthophosphate (R12241, EC 2.3.1.275). Catalysed by acyl phosphate:glycerol-3-phosphate acyltransferase: plsY (J9880_10630).
Phosphatidylserine => 2-Acyl-sn-glycero-3-phosphoserine. Phosphatidylserine + H2O <=> 2-Acyl-sn-glycero-3-phosphoserine + Fatty acid (R04034, EC 3.1.1.32). Catalysed by phospholipase A1/A2: pldA.
Ethanolamine <=> Acetaldehyde. Ethanolamine <=> Acetaldehyde + Ammonia (R00749, EC 4.3.1.7). Catalysed by ethanolamine ammonia-lyase large subunit: J9880_13395; ethanolamine ammonia-lyase small subunit: eutC (J9880_13400).
Phosphatidylethanolamine => 1-Acyl-sn-glycero-3-phosphoethanolamine. Phosphatidylethanolamine + H2O <=> 1-Acyl-sn-glycero-3-phosphoethanolamine + Fatty acid (R02053, EC 3.1.1.4). Catalysed by phospholipase A1/A2: pldA.
sn-Glycero-3-phosphoethanolamine => Ethanolamine + sn-Glycerol 3-phosphate. sn-Glycero-3-phosphoethanolamine + H2O <=> Ethanolamine + sn-Glycerol 3-phosphate (R01470, EC 3.1.4.46). Catalysed by glycerophosphoryl diester phosphodiesterase: ugpQ.
Phosphatidylethanolamine => 2-Acyl-sn-glycero-3-phosphoethanolamine. Phosphatidylethanolamine + H2O <=> 2-Acyl-sn-glycero-3-phosphoethanolamine + Fatty acid (R02054, EC 3.1.1.32). Catalysed by phospholipase A1/A2: pldA.
2-Acyl-sn-glycero-3-phosphoethanolamine => Phosphatidylethanolamine. Acyl-[acyl-carrier protein] + 2-Acyl-sn-glycero-3-phosphoethanolamine <=> Acyl-carrier protein + Phosphatidylethanolamine (R04864, EC 2.3.1.40). Catalysed by acyl-[acyl-carrier-protein]-phospholipid O-acyltransferase / long-chain-fatty-acid--[acyl-carrier-protein] ligase: aas (J9880_11750).
CDP-diacylglycerol => Phosphatidate. CDP-diacylglycerol + H2O <=> CMP + Phosphatidate (R01797, EC 3.6.1.26). Catalysed by CDP-diacylglycerol pyrophosphatase: J9880_08415.
CDP-diacylglycerol => Phosphatidylglycerophosphate. CDP-diacylglycerol + sn-Glycerol 3-phosphate <=> CMP + Phosphatidylglycerophosphate (R01801, EC 2.7.8.5). Catalysed by CDP-diacylglycerol---glycerol-3-phosphate 3-phosphatidyltransferase: pgsA (J9880_00855).
Phosphatidylglycerophosphate => Phosphatidylglycerol. Phosphatidylglycerophosphate + H2O <=> Phosphatidylglycerol + Orthophosphate (R02029, EC 3.1.3.27). Catalysed by phosphatidylglycerophosphatase A: pgpA (J9880_02610); phosphatidylglycerophosphatase B: pgpB (J9880_19980); phosphatidylglycerophosphatase C: yfhb (J9880_02855).
Phosphatidylglycerol => Cardiolipin. 2 Phosphatidylglycerol <=> Cardiolipin + Glycerol (R07390, EC 2.7.8.-). Catalysed by cardiolipin synthase A/B: cls (J9880_20140), clsB (J9880_21490).

Other genes on the map
pldB (J9880_06640): lysophospholipase L2 [K01048; EC 3.1.1.5]

The pathway described above: Glycerophospholipid metabolism - Rahnella victoriana
KEGG pathway rvc00564
Class: Metabolism > Lipid metabolism

Modules complete in this genome
Phosphatidylethanolamine (PE) biosynthesis, PA => PS => PE (M00093)
